UDP-N-acetyl-alpha-D-glucosamine biosynthesis in Sphingomonas chungangi

Class: Nucleotide-sugar biosynthesis. Proteins placed by automatic annotation (unreviewed entries).

Sub-pathway: UDP-N-acetyl-alpha-D-glucosamine from N-acetyl-alpha-D-glucosamine 1-phosphate
Step 1 of 1: UDP-N-acetylglucosamine diphosphorylase (EC 2.7.7.23); glucosamine-1-phosphate N-acetyltransferase (EC 2.3.1.157). Genes: glmU (HZF05_18700, A0A838LAR1)
  N-acetyl-alpha-D-glucosamine 1-phosphate + UTP + H(+) = UDP-N-acetyl-alpha-D-glucosamine + diphosphate [RHEA:13509]
  alpha-D-glucosamine 1-phosphate + acetyl-CoA = N-acetyl-alpha-D-glucosamine 1-phosphate + CoA + H(+) [RHEA:13725]
